L-ascorbate biosynthesis VII (plants, D-galacturonate pathway)

Organism: Amborella trichopoda
Source: AmborellaCyc enzyme list, placed on PMN pathways by enzyme name (computationally predicted pathway/genome database)

Reaction steps:
1. D-galactopyranuronate <=> aldehydo-D-galacturonate (RXN-14753; spontaneous)
2. aldehydo-D-galacturonate + NADPH + H+ => L-galactonate + NADP+ (EC 1.1.1.365; RXN-11151)
   no enzyme is linked to this step in the database
3. L-galactonate + H+ <=> L-galactono-1,4-lactone + H2O (EC 3.1.1; RXN-11152; location: cytosol, periplasm (sensu Gram-negative Bacteria))
   no enzyme is linked to this step in the database
4. 2 oxidized c-type cytochrome + L-galactono-1,4-lactone => L-ascorbate + 2 reduced c-type cytochrome + 3 H+ (EC 1.3.2.3; GALACTONOLACTONE-DEHYDROGENASE-RXN)
   enzyme: L-galactono-1,4-lactone dehydrogenase, encoded by V1.0_SCAFFOLD00053.23

Genes (1): V1.0_SCAFFOLD00053.23

Identifier: PWY-8143
Pathway class: Ascorbate Biosynthesis
Expected taxonomic range: Viridiplantae
References: PMID 18460785, 9620799, 12954627, 14976233, 14466265, 13363799, 10517845, 12524550, 20691085, 21984649

Summary (from the reference record of this pathway):
General Background L-ascorbate (ascorbic acid, vitamin C) is a reducing agent and antioxidant biosynthesized by plants, eukaryotic algae, some bacteria and many, but not all vertebrates.L-ascorbate is an essential vitamin in the diet of humans, non-human primates and certain other vertebrates that cannot biosynthesize it. These species rely on mechanisms for efficient uptake and recycling of this vitamin (see pathway ascorbate recycling (cytosolic)). A deficiency of vitamin C leads to the disorder scurvy. L-ascorbate is used in the pharmaceutical industry for the production of vitamin supplements, cosmetics and therapeutic preparations. It is also used in the food, beverage and animal feed industries. Reviewed in [PMID 16516325, 17222174]. In photosynthesizing plants and eukaryotic algae L-ascorbate has roles in metabolism, electron transport, the cell cycle and responses to pathogens and abiotic stress. When coupled with its redox system, the ascorbate/glutathione cycle, L-ascorbate can effectively regulate cellular hydrogen peroxide levels (see pathway ascorbate glutathione cycle) [PMID 18460785]. Interestingly, Cyanobacteriota do not possess any of the known enzymes for ascorbate biosynthesis, and minimize photo-oxidative stress using alternative mechanisms, such as peroxiredoxins, catalases and glutathione peroxidases, suggesting that the use of ascorbate evolved after the endosymbiotic acquisition of a cyanobacterial ancestor by a non-photosynthetic eukaryote [PMID 23109712, 25768426]. Ascorbate Biosynthesis in Plants Four different pathways for the biosynthesis of L-ascorbate have been described in plants. • The first plant pathway was suggested in 1998 by Wheeler et al [PMID 9620799]. The pathway starts from GDP-α-D-mannose and proceeds via the key intermediates L-galactopyranose and L-galactono-1,4-lactone (see L-ascorbate biosynthesis I (L-galactose pathway)). • A second pathway, known as the L-gulose pathway, also starts with GDP-α-D-mannose. However, that pathway proceeds via the key intermediates L-gulopyranose and L-gulono-1,4-lactone [PMID 12954627] (see L-ascorbate biosynthesis II (plants, L-gulose pathway)). • A third pathway was described from Fragaria x ananassa (strawberry). In that pathway L-ascorbate is formed from L-galactono-1,4-lactone, as in the first pathway. However, the pathway starts from D-galacturonate, and proceeds via L-galactonate [PMID 13363799, 12524550]. Tracer and feeding studies have also shown conversion of 6-O-methyl-β-D-galacturonate to L-ascorbate. (see L-ascorbate biosynthesis VII (plants, D-galacturonate pathway)). • A fourth pathway suggested that myo-inositol can also be channeled towards the production of L-ascorbate via EC 1.13.99.1, based on the effect of overexpressing the AT4G26260 gene. According to that proposal, D-glucuronate is reduced to L-gulonate, which is converted to L-ascorbate via L-gulono-1,4-lactone [PMID 14976233] (see L-ascorbate biosynthesis VI (plants, myo-inositol pathway)). About This Pathway Back in 1953 Isherwood et al described conversion of 6-O-methyl-β-D-galacturonate to L-ascorbate in Arabidopsis thaliana [PMID 13036892, 13126085]. Radiotracer [PMID 14466265] and biochemical evidence [PMID 13363799] suggested the enzymatic reduction of derivatives of D-galacturonate to L-galactonate by plant extracts. A 1999 study that looked at the biosynthesis of L-ascorbate in Arabidopsis thaliana by incubation with a range of potential biosynthetic precursors, analogs, and inhibitors confirmed that administration of 6-O-methyl-β-D-galacturonate to cultured cells substantially increases their L-ascorbate content [PMID 10517845]. Additional evidence for the existence of this pathway came with the demonstration that overexpression of EC 1.1.1.365, from Fragaria x ananassa (strawberry) in Arabidopsis thaliana plants results in increased levels of L-ascorbate [PMID 12524550]. This pathway utilizes sugars provided by the breakdown of cell walls to form L-ascorbate. The degradation of pectin releases 6-O-methyl-β-D-galacturonate, which is converted into D-galacturonate by methyl esterase. This is supported by the observation that the high L-ascorbate content found in tomato introgression lines IL124 compared with the parental M82 seems to be due to a higher expression of a pectinesterase and two polygalacturonases [PMID 20691085]. This pathway seems to be active mainly during fruit ripening in some species. In tomato, L-ascorbate synthesis in immature green fruit is enhanced only by the supply of L-galactose, whereas in red ripened fruits by feeding with either L-galactose and D-galacturonate [PMID 21984649].
